MapMan bin: Cell cycle organisation > cell cycle control > regulation > regulatory factor (FBL17)
Species: Miscanthus sinensis
Database: MapMan bin assignment (PLAZA 5.0)
Identifier: 13.1.2.5
Parent bin: Cell cycle organisation > cell cycle control > regulation

Genes assigned to this bin (4):
Misin01G136800, Misin02G138900, Misin14G147600, Misin15G167900
